One subsystem of EMBL GEMs Paracoccus denitrificans PD1222, a genome-scale metabolic model of Paracoccus denitrificans PD1222: 4 reactions and 5 genes.
The model file names no subsystems; reactions are grouped by the subsystem or pathway that their identifiers have in BiGG, VMH, KEGG or MetaCyc, so a group may be only a fragment of its pathway.

1. L-alanine dehydrogenase, EC 1.4.1.1
   L-Alanine + H2O + NAD+ → H+ + NADH + Ammonium + Pyruvate  (cytosol)
   Genes: ald

2. Carboxyspermidine dehydrogenase, EC 1.5.1.43
   L-Aspartate 4-semialdehyde + H+ + NADPH + Putrescine → H2O + NADP+ + Carboxyspermidine  (cytosol)
   Genes: EO213_RS15055

3. Carboxynorspermidine decarboxylase, EC 4.1.1.96
   H+ + Carboxyspermidine → CO2 + Spermidine  (cytosol)
   Genes: EO213_RS15060

4. Ornithine transacetylase, EC 2.3.1.35
   N2-Acetyl-L-ornithine + L-Glutamate ⇌ N-Acetyl-L-glutamate + Ornithine  (cytosol)
   Genes: EO213_RS10995 or argJ

Subsystem: Amino Acid Metabolism